Organism: Zea mays B73
Source: MaizeGDB_E2P2_B73 E2P2 pathway table (computationally predicted pathway/genome database)

Reactions in order:
1. acetyl-CoA + L-glutamate => N-acetyl-L-glutamate + coenzyme A + H+ (EC 2.3.1.1)
   enzyme: amino-acid N-acetyltransferase, encoded by Zm00001eb012670, Zm00001eb090110, Zm00001eb161090, Zm00001eb325850, Zm00001eb353950, Zm00001eb397740, Zm00001eb404710, Zm00001eb442250, Zm00001eb442560
2. N-acetyl-L-glutamate + ATP => N-acetylglutamyl-phosphate + ADP (EC 2.7.2.8)
   enzyme: acetylglutamate kinase, encoded by Zm00001eb074610, Zm00001eb186530
   follows step 5
3. H+ + N-acetylglutamyl-phosphate + NADPH => N-acetyl-L-glutamate 5-semialdehyde + NADP+ + phosphate (EC 1.2.1.38)
   enzyme: N-acetyl-gamma-glutamyl-phosphate reductase, encoded by Zm00001eb051410
4. L-glutamate + N-acetyl-L-glutamate 5-semialdehyde <=> N-acetyl-L-ornithine + 2-oxoglutarate (EC 2.6.1.11)
   enzyme: acetylornithine transaminase, encoded by Zm00001eb264960
5. L-glutamate + N-acetyl-L-ornithine => N-acetyl-L-glutamate + L-ornithine (EC 2.3.1.35)
   enzyme: glutamate N-acetyltransferase, encoded by Zm00001eb012670
6. 2 ATP + L-glutamine + hydrogen carbonate + H2O => L-glutamate + carbamoyl phosphate + 2 ADP + phosphate + 2 H+ (EC 6.3.5.5)
   enzyme: carbamoyl-phosphate synthase (glutamine-hydrolyzing), encoded by Zm00001eb160030, Zm00001eb188530, Zm00001eb252240, Zm00001eb356970, Zm00001eb440860
7. L-ornithine + carbamoyl phosphate <=> H+ + L-citrulline + phosphate (EC 2.1.3.3)
   enzyme: ornithine carbamoyltransferase, encoded by Zm00001eb001310, Zm00001eb001330, Zm00001eb126200, Zm00001eb188330, Zm00001eb216710, Zm00001eb252020, Zm00001eb255250, Zm00001eb257230, Zm00001eb403320, Zm00001eb419090
   follows step 5
8. L-aspartate + L-citrulline + ATP => H+ + L-arginino-succinate + diphosphate + AMP (EC 6.3.4.5)
   enzyme: argininosuccinate synthase, encoded by Zm00001eb411740
9. L-arginino-succinate => L-arginine + fumarate (EC 4.3.2.1)
   enzyme: argininosuccinate lyase, encoded by Zm00001eb396370

Genes (30): Zm00001eb012670, Zm00001eb090110, Zm00001eb161090, Zm00001eb325850, Zm00001eb353950, Zm00001eb397740, Zm00001eb404710, Zm00001eb442250, Zm00001eb442560, Zm00001eb074610, Zm00001eb186530, Zm00001eb051410, Zm00001eb264960, Zm00001eb160030, Zm00001eb188530, Zm00001eb252240, Zm00001eb356970, Zm00001eb440860, Zm00001eb001310, Zm00001eb001330, Zm00001eb126200, Zm00001eb188330, Zm00001eb216710, Zm00001eb252020, Zm00001eb255250, Zm00001eb257230, Zm00001eb403320, Zm00001eb419090, Zm00001eb411740, Zm00001eb396370

Pathway name: L-arginine biosynthesis II (acetyl cycle)

Identifier: ARGSYNBSUB-PWY
Pathway class: L-arginine Biosynthesis
Linked pathways: L-glutamate -> L-glutamate Biosynthesis
Evidence in the reference record: computational

Summary (from the reference record of this pathway):
In bacteria, fungi and plants, arginine is synthesized from ornithine. Ornithine can be formed either from the liner pathway (arginine biosynthesis I (via L-ornithine)), or from the cyclic pathway (depicted here). In the linear pathway, acetylornithine deacetylase (NAOD) is required for releasing ornithine from acetylornithine. NAOD activity has not been reported in plants. In the cyclic pathway, acetylornithine:N-acetylglutamate actyltransferase is required for releasing ornithine from acetylornithine. Arabidopsis homologs have been identified for catalyzing each of the steps in arginine biosynthesis. Yet, none has been demonstrated with enzyme activity experimentally.
